Organism: Arachis duranensis
Source: PlantRegMap
Method: promoter scan with the factor's binding motif, no further support

Genes with the motif in their promoter (311):
Aradu.0B0D2, Aradu.0KX8F, Aradu.0P9WS, Aradu.0Y6YM, Aradu.0YQ12, Aradu.116JI, Aradu.11E6F, Aradu.169AP, Aradu.178ZW, Aradu.17EG7, Aradu.1J9X4, Aradu.1LE3M, Aradu.1NQ0K, Aradu.20BQE, Aradu.22KKF, Aradu.24DGD, Aradu.24T9Z, Aradu.262W4, Aradu.26FXG, Aradu.273BG, Aradu.2767Y, Aradu.2RJ2G, Aradu.2T5ER, Aradu.2W10M, Aradu.32ZUX,
Aradu.394BE, Aradu.39C4U, Aradu.3Q7E3, Aradu.3SF6Q, Aradu.3WM6G, Aradu.3WW6J, Aradu.3Y156, Aradu.41CRM, Aradu.42MBK, Aradu.43AS5, Aradu.465G0, Aradu.4B7DJ, Aradu.4KE9F, Aradu.4L9IW, Aradu.4LR8A, Aradu.4PR85, Aradu.4R69H, Aradu.4V0ZJ, Aradu.4VG4S, Aradu.4WZ75, Aradu.529CR, Aradu.52B7T, Aradu.56AVW, Aradu.588S6, Aradu.58U06,
Aradu.5A1GI, Aradu.5B6UX, Aradu.60LKJ, Aradu.623R5, Aradu.67AV0, Aradu.6C55N, Aradu.6R1FB, Aradu.6T93V, Aradu.6Y9R7, Aradu.70H43, Aradu.73L3W, Aradu.75AIB, Aradu.76JP0, Aradu.78XN5, Aradu.7C164, Aradu.7SM9X, Aradu.7T319, Aradu.81MYY, Aradu.823H0, Aradu.82Z5F, Aradu.886L0, Aradu.8DR0J, Aradu.8IA8J, Aradu.8J4AH, Aradu.8T7YV,
Aradu.8VQ35, Aradu.91J4G, Aradu.92CC5, Aradu.93WPA, Aradu.94JFH, Aradu.9A7HH, Aradu.9A7L4, Aradu.9B4VR, Aradu.9D21T, Aradu.9FN01, Aradu.9Y7F5, Aradu.A16L8, Aradu.A21D7, Aradu.A2NGY, Aradu.A79KF, Aradu.AFN1F, Aradu.AJ236, Aradu.AP49U, Aradu.AP7MY, Aradu.B2QV1, Aradu.B3NM0, Aradu.B7588, Aradu.BF8NJ, Aradu.BI4HI, Aradu.BLQ67,
Aradu.BMH9A, Aradu.BP50D, Aradu.BPZ9W, Aradu.BQ4KS, Aradu.BYH4S, Aradu.C0D4L, Aradu.C13LV, Aradu.C881Z, Aradu.C8CH8, Aradu.C9QSM, Aradu.CE0RB, Aradu.CG7FY, Aradu.CJQ6L, Aradu.CK4R0, Aradu.CTQ0R, Aradu.D61LL, Aradu.DSY9P, Aradu.E8BLM, Aradu.E8VD0, Aradu.E92C1, Aradu.EM87N, Aradu.ETA3D, Aradu.EV762, Aradu.F0BNN, Aradu.F2TC9,
Aradu.F498Z, Aradu.F4DHE, Aradu.F9JAF, Aradu.FD1EB, Aradu.FG89G, Aradu.FHN59, Aradu.FIG9Q, Aradu.FWZ0U, Aradu.FX039, Aradu.FX3HN, Aradu.G33WU, Aradu.G7N4X, Aradu.GB5V5, Aradu.GGN27, Aradu.GH61D, Aradu.GI8LM, Aradu.GJH4J, Aradu.GNT8N, Aradu.GP04Q, Aradu.H0PW6, Aradu.H5F8W, Aradu.H6QXG, Aradu.H6SBR, Aradu.H9ZML, Aradu.HGJ4G,
Aradu.HTL3B, Aradu.I330N, Aradu.I589X, Aradu.I82D5, Aradu.I89Q1, Aradu.I8M07, Aradu.IBE4R, Aradu.IBY74, Aradu.IJU49, Aradu.ILR41, Aradu.IN8R6, Aradu.INY0U, Aradu.IR9NR, Aradu.IXE40, Aradu.J0IYS, Aradu.J21EA, Aradu.J2GBI, Aradu.J77GB, Aradu.J9XDX, Aradu.JFG85, Aradu.JLC7N, Aradu.JR0NL, Aradu.JS5G9, Aradu.JT8H3, Aradu.JV441,
Aradu.K0FU9, Aradu.K19W1, Aradu.K2XX4, Aradu.K377L, Aradu.K3PFV, Aradu.K5HPZ, Aradu.K8XKJ, Aradu.KQ4LB, Aradu.KV3DB, Aradu.KXM4V, Aradu.L2RLN, Aradu.L3C1J, Aradu.L4S2F, Aradu.LBM8H, Aradu.LFR51, Aradu.LG52R, Aradu.LN5YX, Aradu.LX8BH, Aradu.LY2X5, Aradu.M1XBW, Aradu.M2MY1, Aradu.M3LAX, Aradu.M8WPC, Aradu.MA2VU, Aradu.MBE19,
Aradu.MJ6HP, Aradu.MNY25, Aradu.N08AT, Aradu.N1RQF, Aradu.N3106, Aradu.N64IJ, Aradu.NFN5F, Aradu.NIR3G, Aradu.NKZ3U, Aradu.NS2V2, Aradu.NV91Q, Aradu.NXB9J, Aradu.P00A1, Aradu.P069T, Aradu.P0791, Aradu.P0ESP, Aradu.P0RQ7, Aradu.P5G0N, Aradu.P5RDE, Aradu.P7TZB, Aradu.PAB5E, Aradu.PLQ27, Aradu.PM81Q, Aradu.PPZ01, Aradu.PW6QG,
Aradu.Q74PH, Aradu.QD6T9, Aradu.QI99C, Aradu.QIA7N, Aradu.QNZ9U, Aradu.QQI1P, Aradu.QSW68, Aradu.QW40W, Aradu.R1YAT, Aradu.R42Z1, Aradu.R9DDU, Aradu.RCA9S, Aradu.RF6YA, Aradu.RG31X, Aradu.RGC9H, Aradu.RLT2Y, Aradu.RU01N, Aradu.RU2U8, Aradu.S3RY9, Aradu.S6K6E, Aradu.S7I0N, Aradu.S89VI, Aradu.SHM2K, Aradu.SL05Q, Aradu.SLJ2B,
Aradu.SQ35L, Aradu.SW1CB, Aradu.T0WPS, Aradu.T1NFP, Aradu.T6HPR, Aradu.TA18F, Aradu.TIB8X, Aradu.TM4AV, Aradu.TN44Y, Aradu.TQ8V3, Aradu.TZ1M5, Aradu.U1JXN, Aradu.U54K5, Aradu.U6D7V, Aradu.UGD4H, Aradu.UGL1W, Aradu.UH3IY, Aradu.UHQ74, Aradu.UND00, Aradu.UYE4U, Aradu.V1MNC, Aradu.V3MB3, Aradu.V3TV0, Aradu.V5DI4, Aradu.VD33L,
Aradu.VJ5P8, Aradu.VK4Q9, Aradu.VS34U, Aradu.W255C, Aradu.W2C6R, Aradu.W46GZ, Aradu.W5MUR, Aradu.W6WUP, Aradu.W8MVJ, Aradu.W8PQD, Aradu.WC0YR, Aradu.WGX9A, Aradu.WIS3J, Aradu.WS3G6, Aradu.WTS4M, Aradu.WYX50, Aradu.X0Z7E, Aradu.X2430, Aradu.X280A, Aradu.X2IP7, Aradu.X3B1J, Aradu.X4N5C, Aradu.X7413, Aradu.XE1XQ, Aradu.XN88F,
Aradu.XP7DA, Aradu.XU23G, Aradu.Y2XC4, Aradu.Y5KV9, Aradu.Y8PMR, Aradu.YCI2Q, Aradu.YSS6Z, Aradu.YXS2M, Aradu.ZV9C0, Aradu.ZV9H6, Aradu.ZX248

Regulon: Aradu.MF3XQ targets
